Organism: Beta vulgaris subsp. vulgaris
Source: MapMan bin assignment (MapMan store resource 534)

Genes assigned to this bin (1):
- bv9_209090_cuqy

MapMan bin: Cell division > cell cycle organisation > chromosome segregation > kinetochore proteins > center kinetochore protein (Mis12)
Identifier: 13.2.3.3.3
Parent bin: Cell division > cell cycle organisation > chromosome segregation > kinetochore proteins
